Organism: Zoysia japonica ssp. nagirizaki
Source: MapMan bin assignment (PLAZA 5.0)

Genes assigned to this bin (2):
- Zjn_sc00068.1.g01790.1.sm.mkhc
- Zjn_sc00008.1.g01850.1.sm.mkhc

MapMan bin: Protein biosynthesis > ribosome biogenesis > large ribosomal subunit (LSU) > LSU processome > 60S ribosomal subunit cytoplasmic maturation > maturation factor (REIL)
Identifier: 17.1.2.2.3.2
Parent bin: Protein biosynthesis > ribosome biogenesis > large ribosomal subunit (LSU) > LSU processome > 60S ribosomal subunit cytoplasmic maturation
